Organism: Homo sapiens

Predicted complexes listed under this subunit:
- BID, [this subunit] [hu.MAP3]
- [this subunit], GAMT [hu.MAP3]

Subunit: RNF4